MapMan bin: Amino acid metabolism > aspartate group amino acid biosynthesis > aspartate-derived amino acids > lysine > hydroxy-tetrahydrodihydrodipicolinate synthase
Species: Beta vulgaris subsp. vulgaris
Database: MapMan bin assignment (MapMan store resource 534)
Identifier: 4.2.2.3.1
Parent bin: Amino acid metabolism > aspartate group amino acid biosynthesis > aspartate-derived amino acids > lysine

Genes assigned to this bin (3):
- bv_038710_hszq
- bv7_175850_efks
- bv3_053090_irai
